L-valine biosynthesis in Xylaria multiplex

Class: Amino-acid biosynthesis. Proteins placed by automatic annotation (unreviewed entries).

Sub-pathway: L-valine from pyruvate
Step 1 of 4: acetolactate synthase (EC 2.2.1.6). Genes: GQX73_g8593 (A0A7C8MMP1)
  2 pyruvate + H(+) = (2S)-2-acetolactate + CO2 [RHEA:25249]
Step 2 of 4: ketol-acid reductoisomerase (NADP(+)) (EC 1.1.1.86); ketol-acid reductoisomerase [NAD(P)(+)] (EC 1.1.1.383). Genes: GQX73_g3314 (A0A7C8MWP4)
  (2R)-2,3-dihydroxy-3-methylbutanoate + NADP(+) = (2S)-2-acetolactate + NADPH + H(+) [RHEA:22068]
  (2R,3R)-2,3-dihydroxy-3-methylpentanoate + NADP(+) = (S)-2-ethyl-2-hydroxy-3-oxobutanoate + NADPH + H(+) [RHEA:13493]
Step 3 of 4: dihydroxy-acid dehydratase (EC 4.2.1.9). Genes: GQX73_g314 (A0A7C8IZU9)
  (2R)-2,3-dihydroxy-3-methylbutanoate = 3-methyl-2-oxobutanoate + H2O [RHEA:24809]
  (2R,3R)-2,3-dihydroxy-3-methylpentanoate = (S)-3-methyl-2-oxopentanoate + H2O [RHEA:27694]
Step 3 of 4: dihydroxy-acid dehydratase (EC 4.2.1.9). Genes: GQX73_g1412 (A0A7C8N392)
  (2R,3R)-2,3-dihydroxy-3-methylpentanoate = (S)-3-methyl-2-oxopentanoate + H2O [RHEA:27694]
  (2R)-2,3-dihydroxy-3-methylbutanoate = 3-methyl-2-oxobutanoate + H2O [RHEA:24809]

Not placed at a step:
Other members. Genes: GQX73_g5081 (A0A7C8MY80)
